L-lysine degradation via saccharopine pathway in Aequorivita antarctica

Class: Amino-acid degradation. Proteins placed by automatic annotation (unreviewed entries).

Sub-pathway: glutaryl-CoA from L-lysine
Step 6 of 6: dihydrolipoyllysine-residue succinyltransferase (EC 2.3.1.61). Genes: odhB (ESU54_01865, A0A5C6Z6A3)
  N(6)-[(R)-dihydrolipoyl]-L-lysyl-[protein] + succinyl-CoA = N(6)-[(R)-S(8)-succinyldihydrolipoyl]-L-lysyl-[protein] + CoA [RHEA:15213]
